Organism: Sphingomonas xanthus. Proteins placed by automatic annotation (unreviewed entries).

Sub-pathway: L-kynurenine from L-tryptophan
Step 1 of 2: tryptophan 2,3-dioxygenase (EC 1.13.11.11). Genes: kynA (FMM02_06260, A0A516IRV1)
  L-tryptophan + O2 = N-formyl-L-kynurenine [RHEA:24536]

Pathway: L-tryptophan degradation via kynurenine pathway (amino-acid degradation) in Sphingomonas xanthus.
